Redox homeostasis > tocopherol biosynthesis > tocopherol cyclase (VTE1/TC)
Arabidopsis thaliana, MapMan bin assignment (MapMan store resource 532)

Identifier: 10.6.5
Parent bin: Redox homeostasis > tocopherol biosynthesis

Genes assigned to this bin (1):
- VTE1 (tocopherol cyclase, chloroplast / vitamin E deficient 1 (VTE1) / sucrose export defective 1 (SXD1))
